N(7)-methylguanine-tRNA biosynthesis in Achromobacter kerstersii

Class: tRNA modification. Proteins placed by automatic annotation (unreviewed entries).

Member: tRNA (guanine(46)-N(7))-methyltransferase (EC 2.1.1.33). Genes: trmB (LMG3441_04491, A0A6S7BEZ8)
  guanosine(46) in tRNA + S-adenosyl-L-methionine = N(7)-methylguanosine(46) in tRNA + S-adenosyl-L-homocysteine [RHEA:42708]
